One subsystem of Gut microbiome atlas model msp_2000, a genome-scale metabolic model of unclassified Phascolarctobacterium (metagenomic species pangenome msp_2000): 8 reactions.
The model file names no subsystems; reactions are grouped by the subsystem or pathway that their identifiers have in BiGG, VMH, KEGG or MetaCyc, so a group may be only a fragment of its pathway.

1. (S)-Malate:NADP+ oxidoreductase(oxaloacetate-decarboxylating), EC 1.1.1.38, 1.1.1.39, 1.1.1.40, 4.1.1.3
   NAD + L-Malate <=> NADH + CO2 + Pyruvate  (cytosol)

2. ATP:pyruvate,water phosphotransferase, EC 2.7.9.2
   H2O + ATP + Pyruvate => Phosphate + AMP + Phosphoenolpyruvate + H+  (cytosol)

3. NTP:pyruvate O2-phosphotransferase, EC 2.7.1.40
   Phosphoenolpyruvate + NDP => Pyruvate + NTP  (cytosol)

4. (S)-Malate:NADP+ oxidoreductase(oxaloacetate-decarboxylating), EC 1.1.1.38, 1.1.1.39, 1.1.1.40, 4.1.1.3
   NADP + L-Malate <=> NADPH + CO2 + Pyruvate  (cytosol)

5. Oxaloacetate carboxy-lyase, EC 4.1.1.3
   Oxaloacetate + H+ => CO2 + Pyruvate  (cytosol)

6. S-(2-Hydroxyacyl)glutathione hydrolase, EC 3.1.2.6
   H2O + (R)-S-Lactoylglutathione => GSH + H+ + D-Lactate  (cytosol)

7. (R)-S-Lactoylglutathione methylglyoxal-lyase (isomerizing), EC 4.4.1.5
   (R)-S-Lactoylglutathione => GSH + 2-Oxopropanal  (cytosol)

8. (R)-Lactaldehyde:NAD+ oxidoreductase, EC 1.1.1.78, 1.1.1.79, 1.1.1.21
   NADH + H+ + 2-Oxopropanal => NAD + D-Lactaldehyde  (cytosol)

Subsystem: Pyruvate metabolism